Organism: Absidia glauca. Proteins placed by automatic annotation (unreviewed entries).

Sub-pathway: 5-aminolevulinate from glycine
Step 1 of 1: 5-aminolevulinate synthase (EC 2.3.1.37). Genes: ABSGL_06003.1 scaffold 7611 (A0A163JM12), ABSGL_15049.1 scaffold 15162 (A0A163KMY2)
  succinyl-CoA + glycine + H(+) = 5-aminolevulinate + CO2 + CoA [RHEA:12921]

Sub-pathway: coproporphyrinogen-III from 5-aminolevulinate
Step 1 of 4: porphobilinogen synthase (EC 4.2.1.24). Genes: ABSGL_04575.1 scaffold 5475 (A0A163JFL3)
  2 5-aminolevulinate = porphobilinogen + 2 H2O + H(+) [RHEA:24064]
Step 4 of 4: uroporphyrinogen decarboxylase (EC 4.1.1.37). Genes: ABSGL_00090.1 scaffold 163 (A0A163IQF4)
  uroporphyrinogen III + 4 H(+) = coproporphyrinogen III + 4 CO2 [RHEA:19865]

Sub-pathway: protoporphyrin-IX from protoporphyrinogen-IX
Step 1 of 1: protoporphyrinogen oxidase (EC 1.3.3.4). Genes: ABSGL_04252.1 scaffold 5264 (A0A168MKA4)
  protoporphyrinogen IX + 3 O2 = protoporphyrin IX + 3 H2O2 [RHEA:25576]

Not placed at a step:
Other members. Genes: ABSGL_06402.1 scaffold 8296 (A0A168NJY8), ABSGL_10546.1 scaffold 12026 (A0A168QH00), ABSGL_11465.1 scaffold 12295 (A0A168QUW4), ABSGL_12799.1 scaffold 13517 (A0A168RN36)

Pathway: protoporphyrin-IX biosynthesis (porphyrin-containing compound metabolism) in Absidia glauca.
